Na+-translocating NADH dehydrogenase in Maioricimonas rarisocia Mal4

Genome GCF_007747795.1 (Planctomycetota); 7 of 7 orthologous groups present.

- NqrA, Na+-transporting NADH:ubiquinone oxidoreductase, subunit NqrA (COG1726; EC 7.2.1.1): Mal4_RS11475 (WP_145369373.1, 449 aa)
  a ubiquinone + n Na(+)(in) + NADH + H(+) = a ubiquinol + n Na(+)(out) + NAD(+)
- NqrB, Na+-transporting NADH:ubiquinone oxidoreductase, subunit NqrB (COG1805; EC 7.2.1.1): Mal4_RS11470 (WP_145369372.1, 410 aa)
  a ubiquinone + n Na(+)(in) + NADH + H(+) = a ubiquinol + n Na(+)(out) + NAD(+)
- NqrC, Na+-transporting NADH:ubiquinone oxidoreductase, subunit NqrC (COG2869; EC 7.2.1.1): Mal4_RS11465 (WP_145369371.1, 270 aa)
  a ubiquinone + n Na(+)(in) + NADH + H(+) = a ubiquinol + n Na(+)(out) + NAD(+)
- NqrD, Na+-transporting NADH:ubiquinone oxidoreductase, subunit NqrD (COG1347; EC 7.2.1.1): Mal4_RS11460 (WP_145369370.1, 208 aa)
  a ubiquinone + n Na(+)(in) + NADH + H(+) = a ubiquinol + n Na(+)(out) + NAD(+)
- NqrE, Na+-transporting NADH:ubiquinone oxidoreductase, subunit NqrE (COG2209; EC 7.2.1.1): Mal4_RS11455 (WP_145369369.1, 209 aa)
  a ubiquinone + n Na(+)(in) + NADH + H(+) = a ubiquinol + n Na(+)(out) + NAD(+)
- NqrF, Na+-transporting NADH:ubiquinone oxidoreductase, subunit NqrF (COG2871; EC 7.2.1.1): Mal4_RS11450 (WP_145369368.1, 410 aa)
  a ubiquinone + n Na(+)(in) + NADH + H(+) = a ubiquinol + n Na(+)(out) + NAD(+)
- NqrM, Na+-NQR maturation protein NqrM (COG2991): Mal4_RS23095 (WP_145371672.1, 442 aa)
